Myo-inositol biosynthesis in Plectosphaerella cucumerina

Class: Polyol metabolism. Proteins placed by automatic annotation (unreviewed entries).

Sub-pathway: myo-inositol from D-glucose 6-phosphate
Step 1 of 2: inositol-3-phosphate synthase (EC 5.5.1.4). Genes: B0T11DRAFT_20402 (A0A8K0X902)
  D-glucose 6-phosphate = 1D-myo-inositol 3-phosphate [RHEA:10716]
Step 2 of 2: inositol-phosphate phosphatase (EC 3.1.3.25). Genes: B0T11DRAFT_329410 (A0A8K0TL14), B0T11DRAFT_224462 (A0A8K0X5E4), B0T11DRAFT_292888 (A0A8K0X8A6)
  a myo-inositol phosphate + H2O = myo-inositol + phosphate [RHEA:24056]
